Organism: Chenopodium quinoa
Source: MapMan bin assignment (PLAZA 5.0)

Genes assigned to this bin (3):
- AUR62036404
- LOC110712809 (protein SIEL-like)
- LOC110733871 (protein SIEL-like)

MapMan bin: Protein translocation > plasmodesmata intercellular trafficking > regulatory protein (SIEL)
Identifier: 23.6.1
Parent bin: Protein translocation > plasmodesmata intercellular trafficking
